Phenylacetate degradation in Martinezella leucaenae

Class: Aromatic compound metabolism. Proteins placed by automatic annotation (unreviewed entries).

Member: phenylacetate--CoA ligase (EC 6.2.1.30). Genes: GGE60_005114 (A0A7W6ZZ72)
  2-phenylacetate + ATP + CoA = phenylacetyl-CoA + AMP + diphosphate [RHEA:20956]
